Arsenic uptake and detoxification

Organism: Actinidia chinensis
Source: Plant Reactome R-ACH-9618218; GO: arsenate ion transmembrane transport (GO:1901684)

Inferred computationally, by protein orthology, from the curated rice pathway; names of forms and residue numbers follow that pathway's proteins.

Parent pathway: Response to heavy metals

Steps (the source gives no order):

Step 1. Arsenite import by aquaporins
arsenite(3-) [extracellular region] => arsenite(3-) [cytosol]
Enzyme or catalyst: Aquaporins [plasma membrane], arsenite transmembrane transporter activity
Where:
  Aquaporins = any of Homologues of NIP1;1, CEY00_Acc05750, Homologues of NIP3;1, Homologues of PIP2;4, Homologues of PIP2;7
  Homologues of NIP1;1 = any of CEY00_Acc21361, CEY00_Acc20721, CEY00_Acc25170
  Homologues of NIP3;1 = any of CEY00_Acc15486, CEY00_Acc20121
  Homologues of PIP2;4 = any of CEY00_Acc08536, CEY00_Acc32222, CEY00_Acc08487
  Homologues of PIP2;7 = any of CEY00_Acc07142, CEY00_Acc10808, CEY00_Acc07243

Step 2. Arsenite import by NRAMP1
arsenite(3-) [extracellular region] => arsenite(3-) [cytosol]
Enzyme or catalyst: Homologues of NRAMP1 [plasma membrane], arsenite transmembrane transporter activity
Where:
  Homologues of NRAMP1 = any of CEY00_Acc05051, CEY00_Acc24100

Step 3. Conversion of As(V) to As(III)
arsenate + GSH => GSSG + arsenite(3-)
Compartment: cytosol
Enzyme or catalyst: CEY00_Acc24440, arsenate reductase (glutaredoxin) activity (EC 1.20.4.1)
Where:
  arsenate = arsenic acid
  GSH = glutathionate(1-)
  GSSG = glutathione disulfide(2-)

Step 4. DMAA import
DMAA [extracellular region] => DMAA [cytosol]
Enzyme or catalyst: CEY00_Acc05750 [plasma membrane], obsolete inorganic molecular entity transmembrane transporter activity
Where:
  DMAA = dimethylarsinic acid

Step 5. MMAA import
MMAA [extracellular region] => MMAA [cytosol]
Where:
  MMAA = methylarsonic acid

Step 6. Sequesteration of As(III)
As(III)-PC [cytosol] => As(III)-PC [plant-type vacuole]
Enzyme or catalyst: Homologues of ABCC1 [plant-type vacuole membrane], ATPase-coupled arsenite transmembrane transporter activity (EC 7.3.2.7)
Where:
  As(III)-PC = complex of GSH, arsenite(3-)
  Homologues of ABCC1 = any of CEY00_Acc06401, CEY00_Acc02246

Genes (17): CEY00_Acc02246, CEY00_Acc05051, CEY00_Acc05750, CEY00_Acc06401, CEY00_Acc07142, CEY00_Acc07243, CEY00_Acc08487, CEY00_Acc08536, CEY00_Acc10808, CEY00_Acc15486, CEY00_Acc20121, CEY00_Acc20721, CEY00_Acc21361, CEY00_Acc24100, CEY00_Acc24440, CEY00_Acc25170, CEY00_Acc32222